# RNA processing > organelle machinery > plastidial mRNA stabilisation > ribonucleoprotein (CP33a)

Organism: Schrenkiella parvula
Source: MapMan bin assignment (PLAZA 5.0)

Genes assigned to this bin (1):
- Sp5g09910

Identifier: 16.11.2.3
Parent bin: RNA processing > organelle machinery > plastidial mRNA stabilisation
